Pentose phosphate pathway in Dyella solisilvae

Class: Carbohydrate degradation. Proteins placed by automatic annotation (unreviewed entries).

Sub-pathway: D-ribose 5-phosphate from D-ribulose 5-phosphate (non-oxidative stage)
Step 1 of 1: ribose-5-phosphate isomerase (EC 5.3.1.6). Genes: rpiA (DVT68_08175, A0A370K753)
  aldehydo-D-ribose 5-phosphate = D-ribulose 5-phosphate [RHEA:14657]

Sub-pathway: D-glyceraldehyde 3-phosphate and beta-D-fructose 6-phosphate from D-ribose 5-phosphate and D-xylulose 5-phosphate (non-oxidative stage)
Step 2 of 3: transaldolase (EC 2.2.1.2). Genes: tal (DVT68_07155, A0A370KDK0)
  D-sedoheptulose 7-phosphate + D-glyceraldehyde 3-phosphate = D-erythrose 4-phosphate + beta-D-fructose 6-phosphate [RHEA:17053]

Sub-pathway: D-ribulose 5-phosphate from D-glucose 6-phosphate (oxidative stage)
Step 1 of 3: glucose-6-phosphate dehydrogenase (NADP(+)) (EC 1.1.1.49); glucose-6-phosphate dehydrogenase [NAD(P)(+)] (EC 1.1.1.363). Genes: zwf (DVT68_11005, A0A370K9F2)
  D-glucose 6-phosphate + NADP(+) = 6-phospho-D-glucono-1,5-lactone + NADPH + H(+) [RHEA:15841]
Step 2 of 3: 6-phosphogluconolactonase (EC 3.1.1.31). Genes: pgl (DVT68_11000, A0A370K8Q0)
  6-phospho-D-glucono-1,5-lactone + H2O = 6-phospho-D-gluconate + H(+) [RHEA:12556]
Step 3 of 3: phosphogluconate dehydrogenase (NADP(+)-dependent, decarboxylating) (EC 1.1.1.44). Genes: DVT68_09960 (A0A370K861)
  6-phospho-D-gluconate + NADP(+) = D-ribulose 5-phosphate + CO2 + NADPH [RHEA:10116]
